A KEGG organism pathway
Organism: Halalkalibacterium halodurans (Prokaryotes > Bacteria > Bacilli > Halalkalibacterium)
Genes are placed on KEGG's reference pathway by orthology. The organism may not use every step.

Genes
rpoB (BH0126): DNA-directed RNA polymerase beta subunit [K03043; EC 2.7.7.6]
rpoC (BH0127): DNA-directed RNA polymerase beta' subunit [K03046; EC 2.7.7.6]
rpoA (BH0162): DNA-directed RNA polymerase alpha subunit [K03040; EC 2.7.7.6]
rpoZ (BH2511): DNA-directed RNA polymerase omega subunit [K03060; EC 2.7.7.6]
rpoE (BH3793): DNA-directed RNA polymerase delta subunit [K03048]

This pathway is RNA polymerase - Halalkalibacterium halodurans.
KEGG pathway bha03020
Class: Genetic Information Processing > Transcription
